Siroheme biosynthesis in Brucella neotomae 5K33

Class: Porphyrin-containing compound metabolism. Proteins placed by automatic annotation (unreviewed entries).

Sub-pathway: sirohydrochlorin from precorrin-2
Step 1 of 1: precorrin-2 dehydrogenase (EC 1.3.1.76). Genes: BANG_00481 (A0A7U8K8X2)
  precorrin-2 + NAD(+) = sirohydrochlorin + NADH + 2 H(+) [RHEA:15613]

Not placed at a step:
Other members. Genes: BANG_01561 (A0A7U8KAZ3)
